Ligand: TAFA4
Organism: Sus scrofa

Receptors in cell-cell communication lists:
NRXN1: listed by ConnectomeDB2025; inferred from the human pair; PMID 32706374